A KEGG organism pathway
Organism: Maridesulfovibrio hydrothermalis (Prokaryotes > Bacteria > Thermodesulfobacteriota > Maridesulfovibrio)
Projected from a reference pathway through KEGG orthologs, so not all of it need apply to this organism.
Only part of this genome's gene assignments is listed here.

[Reaction sequence 1]
(1) Phosphatidate => CDP-diacylglycerol. CTP + Phosphatidate <=> Diphosphate + CDP-diacylglycerol (R01799, EC 2.7.7.41). Catalysed by phosphatidate cytidylyltransferase: cdsA (DESAM_22920).
(2) CDP-diacylglycerol => Phosphatidylserine. CDP-diacylglycerol + L-Serine <=> CMP + Phosphatidylserine (R01800, EC 2.7.8.8). Catalysed by CDP-diacylglycerol---serine O-phosphatidyltransferase: pssA (DESAM_21921).
(3) Phosphatidylserine => Phosphatidylethanolamine. Phosphatidylserine <=> Phosphatidylethanolamine + CO2 (R02055, EC 4.1.1.65). Catalysed by phosphatidylserine decarboxylase: psd (DESAM_21920), DESAM_22490.

[Further reactions]
- sn-Glycero-3-phosphocholine => sn-Glycerol 3-phosphate + Choline. sn-Glycero-3-phosphocholine + H2O <=> Choline + sn-Glycerol 3-phosphate (R01030, EC 3.1.4.46). Catalysed by glycerophosphoryl diester phosphodiesterase: DESAM_20808.
- sn-Glycerol 3-phosphate <=> Glycerone phosphate. sn-Glycerol 3-phosphate + NAD+ <=> Glycerone phosphate + NADH + H+ (R00842, EC 1.1.1.94). Catalysed by glycerol-3-phosphate dehydrogenase (NAD(P)+): gpsA (DESAM_20151).
- 1-Acyl-sn-glycerol 3-phosphate => Phosphatidate. Phosphatidate + CoA <=> 1-Acyl-sn-glycerol 3-phosphate + Acyl-CoA (R02241, EC 2.3.1.51). Catalysed by 1-acyl-sn-glycerol-3-phosphate acyltransferase: DESAM_21151, plsC (DESAM_22905).
- sn-Glycerol 3-phosphate <=> Glycerone phosphate. sn-Glycerol 3-phosphate + NADP+ <=> Glycerone phosphate + NADPH + H+ (R00844, EC 1.1.1.94). Catalysed by glycerol-3-phosphate dehydrogenase (NAD(P)+): gpsA.
- sn-Glycerol 3-phosphate <=> Glycerone phosphate. sn-Glycerol 3-phosphate + FAD <=> Glycerone phosphate + FADH2 (R00848, EC 1.1.5.3). Catalysed by glycerol-3-phosphate dehydrogenase: glpD (DESAM_20083).
- sn-Glycerol 3-phosphate => 1-Acyl-sn-glycerol 3-phosphate. Acyl phosphate + sn-Glycerol 3-phosphate <=> 1-Acyl-sn-glycerol 3-phosphate + Orthophosphate (R12241, EC 2.3.1.275). Catalysed by acyl phosphate:glycerol-3-phosphate acyltransferase: plsY (DESAM_22819).
- sn-Glycero-3-phosphoethanolamine => Ethanolamine + sn-Glycerol 3-phosphate. sn-Glycero-3-phosphoethanolamine + H2O <=> Ethanolamine + sn-Glycerol 3-phosphate (R01470, EC 3.1.4.46). Catalysed by glycerophosphoryl diester phosphodiesterase: DESAM_20808.
- CDP-diacylglycerol => Phosphatidylglycerophosphate. CDP-diacylglycerol + sn-Glycerol 3-phosphate <=> CMP + Phosphatidylglycerophosphate (R01801, EC 2.7.8.5). Catalysed by CDP-diacylglycerol---glycerol-3-phosphate 3-phosphatidyltransferase: pgsA (DESAM_22120).
- Phosphatidylglycerophosphate => Phosphatidylglycerol. Phosphatidylglycerophosphate + H2O <=> Phosphatidylglycerol + Orthophosphate (R02029, EC 3.1.3.27). Catalysed by phosphatidylglycerophosphatase A: pgpA (DESAM_22607).
- Phosphatidylglycerol => Cardiolipin. 2 Phosphatidylglycerol <=> Cardiolipin + Glycerol (R07390, EC 2.7.8.-). Catalysed by cardiolipin synthase A/B: cls (DESAM_20704).

The pathway described above: Glycerophospholipid metabolism - Maridesulfovibrio hydrothermalis
KEGG pathway dhy00564
Class: Metabolism > Lipid metabolism

[Modules complete in this genome]
- Phosphatidylethanolamine (PE) biosynthesis, PA => PS => PE (M00093)
